A KEGG organism pathway
Organism: Sphingomonas psychrotolerans (Prokaryotes > Bacteria > Alphaproteobacteria > Sphingomonas)
Projected from a reference pathway through KEGG orthologs, so not all of it need apply to this organism.

Genes
  CVN68_20500: glycosyl hydrolase [K01201; EC 3.2.1.45]
  CVN68_18110: beta-glucuronidase [K01195; EC 3.2.1.31]
  CVN68_02405: alpha-L-fucosidase [K01206; EC 3.2.1.51]
  CVN68_12470: alpha-L-fucosidase [K01206; EC 3.2.1.51]
  CVN68_12630: alpha-L-fucosidase [K01206; EC 3.2.1.51]
  CVN68_16960: alpha-L-fucosidase [K01206; EC 3.2.1.51]
  CVN68_07575: beta-hexosaminidase [K12373; EC 3.2.1.52]
  CVN68_12650: beta-hexosaminidase [K12373; EC 3.2.1.52]
  CVN68_12645: beta-mannosidase [K01192; EC 3.2.1.25]
  CVN68_02925: sulfatase [K01565; EC 3.10.1.1]
  CVN68_09245: N(4)-(beta-N-acetylglucosaminyl)-L-asparaginase [K01444; EC 3.5.1.26]
  CVN68_12625: N(4)-(beta-N-acetylglucosaminyl)-L-asparaginase [K01444; EC 3.5.1.26]

Name of this pathway: Lysosome - Sphingomonas psychrotolerans
KEGG pathway sphc04142
Class: Cellular Processes > Transport and catabolism
